Peptide metabolism in Bordetella hinzii F582
Subsystem of AGORA2 Bordetella hinzii F582, a genome-scale metabolic model of Bordetella hinzii F582, version 2.01. It holds 18 reactions and 5 genes.

- L-alanyl-L-aspartate + H2O <=> L-alanine + L-aspartate in the cytosol. Hydrolysis of L-alanyl-L-aspartate (EC 3.4.11.23), encoded by (Bordetella_hinzii_F582__.RAST.CDS.484 or Bordetella_hinzii_F582__.RAST.CDS.2618) or Bordetella_hinzii_F582__.RAST.CDS.3265 or Bordetella_hinzii_F582__.RAST.CDS.2894 or Bordetella_hinzii_F582__.RAST.CDS.3245 or Bordetella_hinzii_F582__.RAST.CDS.3245.
- L-alanyl-L-glutamine + H2O <=> L-alanine + L-glutamine in the cytosol. Hydrolysis of L-alanyl-L-glutamine (EC 3.4.11.23), encoded by (Bordetella_hinzii_F582__.RAST.CDS.2618 or Bordetella_hinzii_F582__.RAST.CDS.484) or Bordetella_hinzii_F582__.RAST.CDS.3265 or Bordetella_hinzii_F582__.RAST.CDS.2894 or Bordetella_hinzii_F582__.RAST.CDS.3245 or Bordetella_hinzii_F582__.RAST.CDS.3245.
- L-alanyl-L-glutamate + H2O <=> L-alanine + L-glutamate in the cytosol. Hydrolysis of L-alanyl-L-glutamate (EC 3.4.11.23), encoded by (Bordetella_hinzii_F582__.RAST.CDS.2618 or Bordetella_hinzii_F582__.RAST.CDS.484) or Bordetella_hinzii_F582__.RAST.CDS.3265 or Bordetella_hinzii_F582__.RAST.CDS.2894 or Bordetella_hinzii_F582__.RAST.CDS.3245 or Bordetella_hinzii_F582__.RAST.CDS.3245.
- L-alanylglycine + H2O <=> L-alanine + Glycine in the cytosol. Hydrolysis of L-alanylglycine (EC 3.4.11.23), encoded by (Bordetella_hinzii_F582__.RAST.CDS.2618 or Bordetella_hinzii_F582__.RAST.CDS.484) or Bordetella_hinzii_F582__.RAST.CDS.3265 or Bordetella_hinzii_F582__.RAST.CDS.2894 or Bordetella_hinzii_F582__.RAST.CDS.3245 or Bordetella_hinzii_F582__.RAST.CDS.3245.
- L-alanyl-L-histidine + H2O <=> L-alanine + L-histidine in the cytosol. Hydrolysis of L-alanyl-L-histidine (EC 3.4.11.23), encoded by (Bordetella_hinzii_F582__.RAST.CDS.2618 or Bordetella_hinzii_F582__.RAST.CDS.484) or Bordetella_hinzii_F582__.RAST.CDS.3265 or Bordetella_hinzii_F582__.RAST.CDS.2894 or Bordetella_hinzii_F582__.RAST.CDS.3245 or Bordetella_hinzii_F582__.RAST.CDS.3245.
- L-alanyl-L-leucine + H2O <=> L-alanine + L-leucine in the cytosol. Hydrolysis of L-alanyl-L-leucine (EC 3.4.11.23), encoded by (Bordetella_hinzii_F582__.RAST.CDS.2618 or Bordetella_hinzii_F582__.RAST.CDS.484) or Bordetella_hinzii_F582__.RAST.CDS.3265 or Bordetella_hinzii_F582__.RAST.CDS.2894 or Bordetella_hinzii_F582__.RAST.CDS.3245 or Bordetella_hinzii_F582__.RAST.CDS.3245.
- L-alanyl-L-threonine + H2O <=> L-alanine + L-threonine in the cytosol. Hydrolysis of L-alanyl-L-threonine (EC 3.4.11.23), encoded by (Bordetella_hinzii_F582__.RAST.CDS.2618 or Bordetella_hinzii_F582__.RAST.CDS.484) or Bordetella_hinzii_F582__.RAST.CDS.3265 or Bordetella_hinzii_F582__.RAST.CDS.2894 or Bordetella_hinzii_F582__.RAST.CDS.3245 or Bordetella_hinzii_F582__.RAST.CDS.3245.
- H2O + L-methionyl-L-alanine <=> L-alanine + L-methionine in the cytosol. Hydrolysis of L-methionyl-L-alanine (EC 3.4.11.23), encoded by (Bordetella_hinzii_F582__.RAST.CDS.2618 or Bordetella_hinzii_F582__.RAST.CDS.484) or Bordetella_hinzii_F582__.RAST.CDS.3265 or Bordetella_hinzii_F582__.RAST.CDS.2894 or Bordetella_hinzii_F582__.RAST.CDS.3245 or Bordetella_hinzii_F582__.RAST.CDS.3245.
- Glycyl-L-methionine + H2O <=> Glycine + L-methionine in the cytosol. Hydrolysis of Glycyl-L-methionine (EC 3.4.11.23), encoded by (Bordetella_hinzii_F582__.RAST.CDS.484 or Bordetella_hinzii_F582__.RAST.CDS.2618) or Bordetella_hinzii_F582__.RAST.CDS.3265 or Bordetella_hinzii_F582__.RAST.CDS.2894 or Bordetella_hinzii_F582__.RAST.CDS.3245 or Bordetella_hinzii_F582__.RAST.CDS.3245.
- Glycyl-L-asparagine + H2O <=> L-asparagine + Glycine in the cytosol. Hydrolysis of Glycyl-L-asparagine (EC 3.4.11.23), encoded by (Bordetella_hinzii_F582__.RAST.CDS.2618 or Bordetella_hinzii_F582__.RAST.CDS.484) or Bordetella_hinzii_F582__.RAST.CDS.3265 or Bordetella_hinzii_F582__.RAST.CDS.2894 or Bordetella_hinzii_F582__.RAST.CDS.3245 or Bordetella_hinzii_F582__.RAST.CDS.3245.
- Glycyl-L-aspartate + H2O <=> L-aspartate + Glycine in the cytosol. Hydrolysis of Glycyl-L-aspartate (EC 3.4.11.23), encoded by (Bordetella_hinzii_F582__.RAST.CDS.484 or Bordetella_hinzii_F582__.RAST.CDS.2618) or Bordetella_hinzii_F582__.RAST.CDS.3265 or Bordetella_hinzii_F582__.RAST.CDS.2894 or Bordetella_hinzii_F582__.RAST.CDS.3245 or Bordetella_hinzii_F582__.RAST.CDS.3245.
- Glycyl-L-glutamine + H2O <=> L-glutamine + Glycine in the cytosol. Hydrolysis of Glycyl-L-glutamine (EC 3.4.11.23), encoded by (Bordetella_hinzii_F582__.RAST.CDS.484 or Bordetella_hinzii_F582__.RAST.CDS.2618) or Bordetella_hinzii_F582__.RAST.CDS.3265 or Bordetella_hinzii_F582__.RAST.CDS.2894 or Bordetella_hinzii_F582__.RAST.CDS.3245 or Bordetella_hinzii_F582__.RAST.CDS.3245.
- Glycyl-L-glutamate + H2O <=> L-glutamate + Glycine in the cytosol. Hydrolysis of Glycyl-L-glutamate (EC 3.4.11.23), encoded by (Bordetella_hinzii_F582__.RAST.CDS.2618 or Bordetella_hinzii_F582__.RAST.CDS.484) or Bordetella_hinzii_F582__.RAST.CDS.3265 or Bordetella_hinzii_F582__.RAST.CDS.2894 or Bordetella_hinzii_F582__.RAST.CDS.3245 or Bordetella_hinzii_F582__.RAST.CDS.3245.
- Glycylleucine + H2O <=> Glycine + L-leucine in the cytosol. Hydrolysis of Glycylleucine (EC 3.4.11.2), encoded by (Bordetella_hinzii_F582__.RAST.CDS.2618 or Bordetella_hinzii_F582__.RAST.CDS.484) or Bordetella_hinzii_F582__.RAST.CDS.3265 or Bordetella_hinzii_F582__.RAST.CDS.2894 or Bordetella_hinzii_F582__.RAST.CDS.3245 or Bordetella_hinzii_F582__.RAST.CDS.3245.
- Glycylphenylalanine + H2O <=> Glycine + L-phenylalanine in the cytosol. Hydrolysis of Glycylphenylalanine (EC 3.4.11.2), encoded by (Bordetella_hinzii_F582__.RAST.CDS.2618 or Bordetella_hinzii_F582__.RAST.CDS.484) or Bordetella_hinzii_F582__.RAST.CDS.3265 or Bordetella_hinzii_F582__.RAST.CDS.2894 or Bordetella_hinzii_F582__.RAST.CDS.3245 or Bordetella_hinzii_F582__.RAST.CDS.3245.
- Glycylproline + H2O <=> Glycine + L-proline in the cytosol. Hydrolysis of Prolylglycine (EC 3.4.13.18), encoded by (Bordetella_hinzii_F582__.RAST.CDS.2618 or Bordetella_hinzii_F582__.RAST.CDS.484) or Bordetella_hinzii_F582__.RAST.CDS.3265 or Bordetella_hinzii_F582__.RAST.CDS.2894 or Bordetella_hinzii_F582__.RAST.CDS.3245 or Bordetella_hinzii_F582__.RAST.CDS.3245.
- Glycyl-L-tyrosine + H2O <=> Glycine + L-tyrosine in the cytosol. Hydrolysis of Glycyl-L-tyrosine (EC 3.4.11.23), encoded by (Bordetella_hinzii_F582__.RAST.CDS.2618 or Bordetella_hinzii_F582__.RAST.CDS.484) or Bordetella_hinzii_F582__.RAST.CDS.3265 or Bordetella_hinzii_F582__.RAST.CDS.2894 or Bordetella_hinzii_F582__.RAST.CDS.3245 or Bordetella_hinzii_F582__.RAST.CDS.3245.
- Gly-Cys + H2O => L-cysteine + Glycine in the cytosol. Gly-Cys aminopeptidase, encoded by (Bordetella_hinzii_F582__.RAST.CDS.484 or Bordetella_hinzii_F582__.RAST.CDS.2618) or Bordetella_hinzii_F582__.RAST.CDS.3265 or Bordetella_hinzii_F582__.RAST.CDS.2894 or Bordetella_hinzii_F582__.RAST.CDS.3245 or Bordetella_hinzii_F582__.RAST.CDS.3245.

Genes: Bordetella_hinzii_F582__.RAST.CDS.484, Bordetella_hinzii_F582__.RAST.CDS.2618, Bordetella_hinzii_F582__.RAST.CDS.3265, Bordetella_hinzii_F582__.RAST.CDS.2894, Bordetella_hinzii_F582__.RAST.CDS.3245